Organism: Lotus japonicus
Source: MapMan bin assignment (PLAZA 5.0)

Genes assigned to this bin (2):
- Lj1g0008114
- Lj3g0005944

MapMan bin: Solute transport > carrier-mediated transport > TOC superfamily > transport protein (NiCoT)
Identifier: 24.2.6.3
Parent bin: Solute transport > carrier-mediated transport > TOC superfamily
